Translation factors in Ralstonia pseudosolanacearum GMI1000

Genome GCF_000009125.1 (Betaproteobacteria); 11 of 21 orthologous groups present.

- TufA, Translation elongation factor EF-Tu, a GTPase (COG0050): RS_RS15135 (WP_011002918.1, 396 aa)
- Pth, Peptidyl-tRNA hydrolase (COG0193; EC 3.1.1.29): RS_RS01940 (WP_019717486.1, 200 aa)
  an N-acyl-L-alpha-aminoacyl-tRNA + H2O = an N-acyl-L-amino acid + a tRNA + H(+)
- PrfA, Protein chain release factor RF1 (COG0216): RS_RS14535 (WP_011002807.1, 360 aa)
- Efp, Translation elongation factor P (EF-P)/translation initiation factor 5A (eIF-5A) (COG0231): RS_RS05295 (WP_028852870.1, 186 aa)
- Tsf, Translation elongation factor EF-Ts (COG0264): RS_RS07050 (WP_011001354.1, 292 aa)
- InfC, Translation initiation factor IF-3 (COG0290): RS_RS07945 (WP_003267563.1, 183 aa)
- InfA, Translation initiation factor IF-1 (COG0361): RS_RS11240 (WP_003262224.1, 72 aa), RS_RS15020 (WP_011002902.1, 72 aa)
- FusA, Translation elongation factor EF-G, a GTPase (COG0480): RS_RS15140 (WP_011002919.1, 703 aa), RS_RS20960 (WP_011004102.1, 700 aa)
- InfB, Translation initiation factor IF-2, a GTPase (COG0532): RS_RS06460 (WP_011001238.1, 964 aa)
- PrfB, Protein chain release factor PrfB (COG1186): RS_RS05100 (WP_096761511.1, 367 aa), RS_RS20475 (WP_011003997.1, 207 aa)
- PrfC, Peptide chain release factor RF-3 (COG4108): RS_RS25080 (WP_019719793.1, 531 aa)
Not found in this genome: SUI1 (COG0023), SUI2 (COG1093), GCD2 (COG1184), eRF1 (COG1503), GCD7 (COG1601), TIF6 (COG1976), EFB1 (COG2092), SelB (COG3276), TEF1 (COG5256), GCD11 (COG5257)
